# RNA biosynthesis > transcriptional regulation > transcription factor (AS2/LOB)

Organism: Ananas comosus
Source: MapMan bin assignment (PLAZA 5.0)

Genes assigned to this bin (33):
Aco002181 LOC109722506 LOC109726029 Aco005023 Aco017455 LOC109728906 Aco004092 LOC109708177 Aco004921 Aco011026 LOC109719748 Aco012185 LOC109716763 LOC109727247 LOC109709219 Aco012176 LOC109727587 LOC109712767 Aco024324 LOC109716857 LOC109714449 Aco004910 Aco027904 Aco007102 Aco018680
Aco020330 LOC109708709 LOC109716572 Aco025200 Aco005756 LOC109707434 Aco009912 Aco011092

Identifier: 15.5.24
Parent bin: RNA biosynthesis > transcriptional regulation
